Membrane Metabolism in Thermogemmatispora carboxidivorans PM5
Subsystem of EMBL GEMs Thermogemmatispora carboxidivorans PM5, a genome-scale metabolic model of Thermogemmatispora carboxidivorans PM5. It holds 9 reactions and 2 genes.
The model file names no subsystems; reactions are grouped by the subsystem or pathway that their identifiers have in BiGG, VMH, KEGG or MetaCyc, so a group may be only a fragment of its pathway.

1. FASm220
   3 H+ + (S)-Methylmalonyl-CoA + 2 NADPH + Arachidic acid → CO2 + CoA + H2O + 2 NADP+ + Methyl behenic acid  (cytosol)
   Genes: WP_052887685.1

2. FASm240
   3 H+ + (S)-Methylmalonyl-CoA + 2 NADPH + Methyl behenic acid → CO2 + CoA + H2O + 2 NADP+ + Dimethyl lignoceric acid  (cytosol)
   Genes: WP_052887685.1

3. FASm260
   3 H+ + (S)-Methylmalonyl-CoA + 2 NADPH + Dimethyl lignoceric acid → CO2 + CoA + H2O + 2 NADP+ + Tri-methyl hexacosanoate  (cytosol)
   Genes: WP_052887685.1

4. FASm280
   3 H+ + (S)-Methylmalonyl-CoA + 2 NADPH + Tri-methyl hexacosanoate → CO2 + CoA + H2O + 2 NADP+ + Tetra-methyl octacosanoate  (cytosol)
   Genes: WP_052887685.1

5. PDIMAS
   2 H+ + 2 Tetra-methyl octacosanoate + Phthiocerol A → 2 H2O + Phthiocerol dimycocerosate A (Mtb)  (cytosol)

6. PREPTHS
   14 H+ + 2 Malonyl-CoA + 2 (S)-Methylmalonyl-CoA + 10 NADPH + Eicosanoyl-ACP (n-C20:0) → 2 CO2 + 4 CoA + 5 H2O + 10 NADP+ + Phthiocerol precursor bound ACP  (cytosol)

7. PREPHACPH
   H2O + Phthiocerol precursor bound ACP → Acyl carrier protein + H+ + Phthiocerol precursor  (cytosol)
   Genes: WP_052889416.1

8. PHTHDLS
   H+ + Phthiocerol precursor → CO2 + Phthiodolone  (cytosol)

9. PHTHS
   S-Adenosyl-L-methionine + NADPH + Phthiodolone → S-Adenosyl-L-homocysteine + NADP+ + Phthiocerol A  (cytosol)